Tetrahydrofolate biosynthesis in Pelotomaculum propionicicum

Class: Cofactor biosynthesis. Proteins placed by automatic annotation (unreviewed entries).

Sub-pathway: 2-amino-4-hydroxy-6-hydroxymethyl-7,8-dihydropteridine diphosphate from 7,8-dihydroneopterin triphosphate
Step 3 of 4: dihydroneopterin aldolase (EC 4.1.2.25). Genes: folB (Pmgp_02945, A0A4Y7RLT9)
  7,8-dihydroneopterin = 6-hydroxymethyl-7,8-dihydropterin + glycolaldehyde [RHEA:10540]
Step 4 of 4: 2-amino-4-hydroxy-6-hydroxymethyldihydropteridine diphosphokinase (EC 2.7.6.3). Genes: folK (Pmgp_02948, A0A4Y7RLZ3)
  6-hydroxymethyl-7,8-dihydropterin + ATP = (7,8-dihydropterin-6-yl)methyl diphosphate + AMP + H(+) [RHEA:11412]

Sub-pathway: 7,8-dihydrofolate from 2-amino-4-hydroxy-6-hydroxymethyl-7,8-dihydropteridine diphosphate and 4-aminobenzoate
Step 1 of 2: dihydropteroate synthase (EC 2.5.1.15). Genes: folP (Pmgp_02944, A0A4Y7RL27)
  (7,8-dihydropterin-6-yl)methyl diphosphate + 4-aminobenzoate = 7,8-dihydropteroate + diphosphate [RHEA:19949]
